# Folate biosynthesis - Aquella oligotrophica
KEGG pathway nba00790
Organism: Aquella oligotrophica (Prokaryotes > Bacteria > Betaproteobacteria > Aquella)
Projected from a reference pathway through KEGG orthologs, so not all of it need apply to this organism.
Class: Metabolism > Metabolism of cofactors and vitamins

[PreQ1 biosynthesis, GTP => 7-Aminomethyl-7-deazaguanine (module M00988, complete in this genome)]
(1) GTP => Formamidopyrimidine nucleoside triphosphate. GTP + H2O <=> Formamidopyrimidine nucleoside triphosphate (R00428, EC 3.5.4.16). Catalysed by GTP cyclohydrolase IA: CUN60_07950, CUN60_00475.
(2) Formamidopyrimidine nucleoside triphosphate => 2,5-Diaminopyrimidine nucleoside triphosphate. Formamidopyrimidine nucleoside triphosphate + H2O <=> 2,5-Diaminopyrimidine nucleoside triphosphate + Formate (R05046, EC 3.5.4.16). Catalysed by GTP cyclohydrolase IA: CUN60_07950, CUN60_00475.
(3) 2,5-Diaminopyrimidine nucleoside triphosphate <=> 2,5-Diamino-6-(5'-triphosphoryl-3',4'-trihydroxy-2'-oxopentyl)-amino-4-oxopyrimidine (R05048, EC 3.5.4.16). Catalysed by GTP cyclohydrolase IA: CUN60_07950, CUN60_00475.
(4) 2,5-Diamino-6-(5'-triphosphoryl-3',4'-trihydroxy-2'-oxopentyl)-amino-4-oxopyrimidine => 7,8-Dihydroneopterin 3'-triphosphate. 7,8-Dihydroneopterin 3'-triphosphate + H2O <=> 2,5-Diamino-6-(5'-triphosphoryl-3',4'-trihydroxy-2'-oxopentyl)-amino-4-oxopyrimidine (R04639, EC 3.5.4.16). Catalysed by GTP cyclohydrolase IA: CUN60_07950, CUN60_00475.
(5) 7,8-Dihydroneopterin 3'-triphosphate => 6-Carboxy-5,6,7,8-tetrahydropterin. 7,8-Dihydroneopterin 3'-triphosphate + H2O <=> 6-Carboxy-5,6,7,8-tetrahydropterin + Acetaldehyde + Triphosphate (R09959, EC 4.1.2.50). Catalysed by 6-pyruvoyltetrahydropterin/6-carboxytetrahydropterin synthase: CUN60_00460.
(6) 6-Carboxy-5,6,7,8-tetrahydropterin => 7-Carboxy-7-carbaguanine. 6-Carboxy-5,6,7,8-tetrahydropterin <=> 7-Carboxy-7-carbaguanine + Ammonia (R10002, EC 4.3.99.3). Catalysed by 7-carboxy-7-deazaguanine synthase: CUN60_00455.
(7) 7-Carboxy-7-carbaguanine => 7-Cyano-7-carbaguanine. 2 ATP + Ammonia + 7-Carboxy-7-carbaguanine <=> 2 AMP + 2 Diphosphate + 7-Cyano-7-carbaguanine (R09978, EC 6.3.4.20). Catalysed by 7-cyano-7-deazaguanine synthase: queC (CUN60_00465).
(8) 7-Cyano-7-carbaguanine => 7-Aminomethyl-7-carbaguanine. 7-Aminomethyl-7-carbaguanine + 2 NADP+ <=> 7-Cyano-7-carbaguanine + 2 NADPH + 2 H+ (R07605, EC 1.7.1.13). Catalysed by 7-cyano-7-deazaguanine reductase: CUN60_00470.

[Tetrahydrofolate biosynthesis, GTP => THF (module M00126, partly present)]
(1) GTP => Formamidopyrimidine nucleoside triphosphate. Reaction R00428 (CUN60_07950, CUN60_00475), as in step 1 of module M00988.
(2) Formamidopyrimidine nucleoside triphosphate => 2,5-Diaminopyrimidine nucleoside triphosphate. Reaction R05046 (CUN60_07950, CUN60_00475), as in step 2 of module M00988.
(3) 2,5-Diaminopyrimidine nucleoside triphosphate => 2,5-Diamino-6-(5'-triphosphoryl-3',4'-trihydroxy-2'-oxopentyl)-amino-4-oxopyrimidine. Reaction R05048 (CUN60_07950, CUN60_00475), as in step 3 of module M00988.
(4) 2,5-Diamino-6-(5'-triphosphoryl-3',4'-trihydroxy-2'-oxopentyl)-amino-4-oxopyrimidine => 7,8-Dihydroneopterin 3'-triphosphate. Reaction R04639 (CUN60_07950, CUN60_00475), as in step 4 of module M00988.
(5) 7,8-Dihydroneopterin 3'-triphosphate => Dihydroneopterin phosphate. Reaction R04638. No gene is listed for this step.
(6) Dihydroneopterin phosphate => 7,8-Dihydroneopterin. Reaction R04621. No gene is listed for this step.
(7) 7,8-Dihydroneopterin => 6-(Hydroxymethyl)-7,8-dihydropterin. 7,8-Dihydroneopterin <=> Glycolaldehyde + 6-(Hydroxymethyl)-7,8-dihydropterin (R03504, EC 4.1.2.25). Catalysed by dihydroneopterin aldolase / 2-amino-4-hydroxy-6-hydroxymethyldihydropteridine diphosphokinase: folK (CUN60_09500).
(8) 6-(Hydroxymethyl)-7,8-dihydropterin => 6-Hydroxymethyl-7,8-dihydropterin diphosphate. ATP + 6-(Hydroxymethyl)-7,8-dihydropterin <=> AMP + 6-Hydroxymethyl-7,8-dihydropterin diphosphate (R03503, EC 2.7.6.3). Catalysed by dihydroneopterin aldolase / 2-amino-4-hydroxy-6-hydroxymethyldihydropteridine diphosphokinase: folK.
(9) From the product of step 7: 6-(Hydroxymethyl)-7,8-dihydropterin => Dihydropteroate. Reaction R03066. No gene is listed for this step.
(10) From the product of step 8: 6-Hydroxymethyl-7,8-dihydropterin diphosphate => Dihydropteroate. Reaction R03067. No gene is listed for this step.
(11) Dihydropteroate => Dihydrofolate. ATP + Dihydropteroate + L-Glutamate <=> ADP + Orthophosphate + Dihydrofolate (R02237, EC 6.3.2.12, 6.3.2.17). Catalysed by dihydrofolate synthase / folylpolyglutamate synthase: CUN60_07945, CUN60_03295.
(12) Dihydrofolate <=> Tetrahydrofolate. Tetrahydrofolate + NAD+ <=> Dihydrofolate + NADH + H+ (R00936, EC 1.5.1.3). Catalysed by dihydrofolate reductase: CUN60_07855. Alternatively: Tetrahydrofolate + NADP+ <=> Dihydrofolate + NADPH + H+ (R00939, EC 1.5.1.3). Catalysed by dihydrofolate reductase: CUN60_07855.

[Further reactions]
GTP => 2,5-Diamino-6-(5-phospho-D-ribosylamino)pyrimidin-4(3H)-one. GTP + 4 H2O <=> Formate + 2,5-Diamino-6-(5-phospho-D-ribosylamino)pyrimidin-4(3H)-one + 2 Orthophosphate (R00425, EC 3.5.4.25). Catalysed by 3,4-dihydroxy 2-butanone 4-phosphate synthase / GTP cyclohydrolase II: CUN60_07910.
7,8-Dihydroneopterin 3'-triphosphate => 6-Pyruvoyltetrahydropterin. 7,8-Dihydroneopterin 3'-triphosphate <=> 6-Pyruvoyltetrahydropterin + Triphosphate (R04286, EC 4.2.3.12). Catalysed by 6-pyruvoyltetrahydropterin/6-carboxytetrahydropterin synthase: CUN60_00460.
Dihydrofolate <=> Folate. Dihydrofolate + NAD+ <=> Folate + NADH + H+ (R02235, EC 1.5.1.3). Catalysed by dihydrofolate reductase: CUN60_07855.
Folate => Tetrahydrofolate. Tetrahydrofolate + 2 NAD+ <=> Folate + 2 NADH + 2 H+ (R00937, EC 1.5.1.3). Catalysed by dihydrofolate reductase: CUN60_07855.
Tetrahydrofolate <=> THF-L-glutamate. ATP + Tetrahydrofolate + L-Glutamate <=> ADP + Orthophosphate + THF-L-glutamate (R00942, EC 6.3.2.17). Catalysed by dihydrofolate synthase / folylpolyglutamate synthase: CUN60_07945, CUN60_03295.
Folate => Tetrahydrofolate. Tetrahydrofolate + 2 NADP+ <=> Folate + 2 NADPH + 2 H+ (R00940, EC 1.5.1.3). Catalysed by dihydrofolate reductase: CUN60_07855.
Dihydrofolate <=> Folate. Dihydrofolate + NADP+ <=> Folate + NADPH + H+ (R02236, EC 1.5.1.3). Catalysed by dihydrofolate reductase: CUN60_07855.
7,8-Dihydrobiopterin => Tetrahydrobiopterin. Tetrahydrobiopterin + NADP+ <=> 7,8-Dihydrobiopterin + NADPH + H+ (R11765, EC 1.5.1.3). Catalysed by dihydrofolate reductase: CUN60_07855.
Chorismate => 4-Amino-4-deoxychorismate. Chorismate + L-Glutamine <=> 4-Amino-4-deoxychorismate + L-Glutamate (R01716, EC 2.6.1.85). Catalysed by para-aminobenzoate synthetase / 4-amino-4-deoxychorismate lyase: pabB (CUN60_07960).
4-Amino-4-deoxychorismate => 4-Aminobenzoate. 4-Amino-4-deoxychorismate <=> 4-Aminobenzoate + Pyruvate (R05553, EC 4.1.3.38). Catalysed by para-aminobenzoate synthetase / 4-amino-4-deoxychorismate lyase: pabB.
THF-polyglutamate <=> THF-polyglutamate. ATP + THF-polyglutamate(n) + L-Glutamate <=> ADP + Orthophosphate + THF-polyglutamate(n+1) (R04241, EC 6.3.2.17). Catalysed by dihydrofolate synthase / folylpolyglutamate synthase: CUN60_07945, CUN60_03295.

[Modules complete in this genome]
PreQ1 biosynthesis, GTP => 7-Aminomethyl-7-deazaguanine (M00988)
